Organism: Treponema vincentii F0403. Proteins placed by automatic annotation (unreviewed entries).

Other members. Genes: HMPREF1222_01287 (S3LAG9)

Pathway: Fe-Mo cofactor biosynthesis (cofactor biosynthesis) in Treponema vincentii F0403.
